Organism: Dyella telluris. Proteins placed by automatic annotation (unreviewed entries).

Sub-pathway: (S)-tetrahydrodipicolinate from L-aspartate
Step 2 of 4: aspartate-semialdehyde dehydrogenase (EC 1.2.1.11). Genes: asd (H8F01_01710, A0A7G8Q561)
  L-aspartate 4-semialdehyde + phosphate + NADP(+) = 4-phospho-L-aspartate + NADPH + H(+) [RHEA:24284]
Step 3 of 4: 4-hydroxy-tetrahydrodipicolinate synthase (EC 4.3.3.7). Genes: dapA (H8F01_03910, A0A7G8Q6A1)
  L-aspartate 4-semialdehyde + pyruvate = (2S,4S)-4-hydroxy-2,3,4,5-tetrahydrodipicolinate + H2O + H(+) [RHEA:34171]
Step 4 of 4: 4-hydroxy-tetrahydrodipicolinate reductase (EC 1.17.1.8). Genes: dapB (H8F01_18030, A0A7G8Q2E0)
  (S)-2,3,4,5-tetrahydrodipicolinate + NADP(+) + H2O = (2S,4S)-4-hydroxy-2,3,4,5-tetrahydrodipicolinate + NADPH + H(+) [RHEA:35331]
  (S)-2,3,4,5-tetrahydrodipicolinate + NAD(+) + H2O = (2S,4S)-4-hydroxy-2,3,4,5-tetrahydrodipicolinate + NADH + H(+) [RHEA:35323]

Sub-pathway: LL-2,6-diaminopimelate from (S)-tetrahydrodipicolinate (succinylase route)
Step 1 of 3: 2,3,4,5-tetrahydropyridine-2,6-dicarboxylate N-succinyltransferase (EC 2.3.1.117). Genes: dapD (H8F01_04515, A0A7G8QA81)
  (S)-2,3,4,5-tetrahydrodipicolinate + succinyl-CoA + H2O = (S)-2-succinylamino-6-oxoheptanedioate + CoA [RHEA:17325]
Step 3 of 3: succinyl-diaminopimelate desuccinylase (EC 3.5.1.18). Genes: dapE (H8F01_04495, A0A7G8Q6K2)
  N-succinyl-(2S,6S)-2,6-diaminopimelate + H2O = (2S,6S)-2,6-diaminopimelate + succinate [RHEA:22608]

Sub-pathway: DL-2,6-diaminopimelate from LL-2,6-diaminopimelate
Step 1 of 1: diaminopimelate epimerase (EC 5.1.1.7). Genes: dapF (H8F01_09915, A0A7G8Q9D1)
  (2S,6S)-2,6-diaminopimelate = meso-2,6-diaminopimelate [RHEA:15393]

Sub-pathway: L-lysine from DL-2,6-diaminopimelate
Step 1 of 1: diaminopimelate decarboxylase (EC 4.1.1.20). Genes: lysA (H8F01_12425, A0A7G8PZI4)
  meso-2,6-diaminopimelate + H(+) = L-lysine + CO2 [RHEA:15101]

Not placed at a step:
Other members. Genes: H8F01_14045 (A0A7G8QAM6)

Pathway: L-lysine biosynthesis via DAP pathway (amino-acid biosynthesis) in Dyella telluris.
